Methionine and cysteine metabolism in Eubacterium limosum DSM 20543
Subsystem of AGORA2 Eubacterium limosum DSM 20543, a genome-scale metabolic model of Eubacterium limosum DSM 20543, version 2.01. It holds 18 reactions and 31 genes.

- S-Adenosyl-L-homocysteine + H2O <=> Adenine + S-Ribosyl-L-homocysteine in the cytosol. S-adenosylhomocysteine nucleosidase reversible (EC 3.2.2.9), encoded by B2M23_RS05990 and B2M23_RS05990. MetaNetX MNXR579.
- S-Ribosyl-L-homocysteine => 4,5-dihydroxy-2,3-pentanedione + L-homocysteine in the cytosol. S-ribosylhomocysteine cleavage enzyme (EC 4.4.1.21), encoded by B2M23_RS09775. MetaNetX MNXR4623.
- O-Acetyl-L-homoserine + Reduced thioredoxin + thiosulfate(2-) <=> Acetate + H+ + L-homocysteine + Sulfite + Oxidized thioredoxin in the cytosol. O-Acetyl-L-homoserine acetate-lyase (EC 2.5.1.49), encoded by B2M23_RS03845. MetaNetX MNXR93985.
- O-Acetyl-L-serine + Reduced thioredoxin + thiosulfate(2-) <=> Acetate + L-cysteine + H+ + Sulfite + Oxidized thioredoxin in the cytosol. cysteine synthase (Thiosulfate) (EC 2.5.1.47), encoded by cysK [B2M23_RS03840] or B2M23_RS00390 or cysK [B2M23_RS08250]. MetaNetX MNXR82091.
- L-cysteine + H2O => Hydrogen sulfide + Ammonium + Pyruvate in the cytosol. Cysteine Desulfhydrase (EC 4.4.1.1), encoded by B2M23_RS08240. MetaNetX MNXR82085.
- O-Acetyl-L-homoserine + Hydrogen sulfide => Acetate + H+ + L-homocysteine in the cytosol. O-acetylhomoserine (thiol)-lyase (EC 2.5.1.49), encoded by B2M23_RS03845. MetaNetX MNXR30666.
- 5-Methyltetrahydrofolate + L-homocysteine <=> H+ + L-methionine + 5,6,7,8-Tetrahydrofolate in the cytosol. 5-MethyltetrahydrofolateL-homocysteine S-methyltransferase (EC 2.1.1.13), encoded by B2M23_RS05135 or B2M23_RS12870 or B2M23_RS15145 or B2M23_RS20505 or B2M23_RS07860 or B2M23_RS05750 or B2M23_RS04820 or B2M23_RS08220 or B2M23_RS18975 or B2M23_RS12265 or B2M23_RS01050 or B2M23_RS03710 or B2M23_RS02125 or B2M23_RS16865 or B2M23_RS16870. MetaNetX MNXR3495.
- ATP + H2O + L-methionine => S-Adenosyl-L-methionine + phosphate + Diphosphate in the cytosol. Methionine Adenosyltransferase (EC 2.5.1.6), encoded by metK [B2M23_RS14155]. Rhea 21083; KEGG R00177; MetaNetX MNXR101407.
- L-Methionine Sulfoxide + Reduced thioredoxin <=> H2O + L-methionine + Oxidized thioredoxin in the cytosol. L-methionine-S-oxide reductase, reversible (EC 1.8.4.13, 1.8.4.14), encoded by msrA [B2M23_RS19860] or msrB [B2M23_RS09450]. MetaNetX MNXR83306.
- O-Acetyl-L-serine + Hydrogen sulfide => Acetate + L-cysteine + H+ in the cytosol. cysteine synthase (EC 2.5.1.47), encoded by cysK [B2M23_RS08250] or B2M23_RS00390 or cysK [B2M23_RS03840]. MetaNetX MNXR30965.
- O-Acetyl-L-homoserine + L-cysteine => Acetate + L-cystathionine + H+ in the cytosol. O-Acetyl-L-homoserine succinate-lyase (adding cysteine) (EC 2.5.1.48), encoded by B2M23_RS08245. MetaNetX MNXR79604.
- L-cystathionine + H2O => L-homocysteine + Ammonium + Pyruvate in the cytosol. cystathionine b-lyase (EC 4.4.1.8), encoded by B2M23_RS08240. MetaNetX MNXR93712.
- L-cysteine + O-Succinyl-L-homoserine <=> L-cystathionine + H+ + Succinate in the cytosol. O-succinylhomoserine lyase reversible (EC 4.2.99.9), encoded by B2M23_RS08245. MetaNetX MNXR15065.
- Hydrogen sulfide + O-Succinyl-L-homoserine => H+ + L-homocysteine + Succinate in the cytosol. O-succinylhomoserine lyase (H2S), irreversible (EC 4.2.99.9), encoded by B2M23_RS03845. MetaNetX MNXR32404.
- L-homoserine + Succinyl-CoA => CoA + O-Succinyl-L-homoserine in the cytosol. homoserine O-succinyltransferase (EC 2.3.1.46), encoded by metA [B2M23_RS03835]. MetaNetX MNXR3051.
- H2O + O-Succinyl-L-homoserine => 2-Oxobutanoate + H+ + Ammonium + Succinate in the cytosol. O-succinylhomoserine lyase (elimination), encoded by B2M23_RS08245.
- Acetyl-CoA + L-serine => O-Acetyl-L-serine + CoA in the cytosol. Serine acetyltransferase (EC 2.3.1.30), encoded by B2M23_RS06575 or B2M23_RS19515. MetaNetX MNXR4808.
- L-serine => Ammonium + Pyruvate in the cytosol. L-Serine Ammonia-Lyase Ec:4.3.1.17, encoded by sdaAB [B2M23_RS10490] and (sdaAA [B2M23_RS10495] or B2M23_RS04590). MetaNetX MNXR84190.